# Protein biosynthesis > aminoacyl-tRNA synthetase activities > glutamyl-tRNA-dependent amidotransferase complex > component GatA

Organism: Davidia involucrata
Source: MapMan bin assignment (PLAZA 5.0)

Genes assigned to this bin (1):
- Dinv06275

Identifier: 17.2.8.1
Parent bin: Protein biosynthesis > aminoacyl-tRNA synthetase activities > glutamyl-tRNA-dependent amidotransferase complex
